Organism: Marinomonas aquimarina. Proteins placed by automatic annotation (unreviewed entries).

Sub-pathway: N(2)-acetyl-L-ornithine from L-glutamate
Step 1 of 4: amino-acid N-acetyltransferase (EC 2.3.1.1). Genes: argA (MAQ5080_01055, A0A1A8T9Z5)
  L-glutamate + acetyl-CoA = N-acetyl-L-glutamate + CoA + H(+) [RHEA:24292]
Step 1 of 4: amino-acid N-acetyltransferase (EC 2.3.1.1); glutamate N-acetyltransferase (EC 2.3.1.35). Genes: argJ (MAQ5080_02440, A0A1A8TJL4)
  L-glutamate + acetyl-CoA = N-acetyl-L-glutamate + CoA + H(+) [RHEA:24292]
  N(2)-acetyl-L-ornithine + L-glutamate = N-acetyl-L-glutamate + L-ornithine [RHEA:15349]
Step 2 of 4: acetylglutamate kinase (EC 2.7.2.8). Genes: argB (MAQ5080_02397, A0A1A8TKM7)
  N-acetyl-L-glutamate + ATP = N-acetyl-L-glutamyl 5-phosphate + ADP [RHEA:14629]
Step 3 of 4: N-acetyl-gamma-glutamyl-phosphate reductase (EC 1.2.1.38). Genes: argC (MAQ5080_02231, A0A1A8TFX6)
  N-acetyl-L-glutamate 5-semialdehyde + phosphate + NADP(+) = N-acetyl-L-glutamyl 5-phosphate + NADPH + H(+) [RHEA:21588]
Step 4 of 4: acetylornithine transaminase (EC 2.6.1.11). Genes: aruC (MAQ5080_02234, A0A1A8THY0)
  N(2)-acetyl-L-ornithine + 2-oxoglutarate = N-acetyl-L-glutamate 5-semialdehyde + L-glutamate [RHEA:18049]

Sub-pathway: carbamoyl phosphate from bicarbonate
Step 1 of 1: carbamoyl-phosphate synthase (glutamine-hydrolyzing) (EC 6.3.5.5). Genes: carA_2 (MAQ5080_01562, A0A1A8TDE3)
  hydrogencarbonate + L-glutamine + 2 ATP + H2O = carbamoyl phosphate + L-glutamate + 2 ADP + phosphate + 2 H(+) [RHEA:18633]
  L-glutamine + H2O = L-glutamate + NH4(+) [RHEA:15889]
Step 1 of 1: carbamoyl-phosphate synthase (glutamine-hydrolyzing) (EC 6.3.5.5); carbamoyl-phosphate synthase (ammonia) (EC 6.3.4.16). Genes: carB (MAQ5080_01563, A0A1A8TCM4)
  hydrogencarbonate + L-glutamine + 2 ATP + H2O = carbamoyl phosphate + L-glutamate + 2 ADP + phosphate + 2 H(+) [RHEA:18633]
  hydrogencarbonate + NH4(+) + 2 ATP = carbamoyl phosphate + 2 ADP + phosphate + 2 H(+) [RHEA:18029]

Sub-pathway: L-arginine from L-ornithine and carbamoyl phosphate
Step 2 of 3: argininosuccinate synthase (EC 6.3.4.5). Genes: argG (MAQ5080_01141, A0A1A8TA74)
  L-citrulline + L-aspartate + ATP = 2-(N(omega)-L-arginino)succinate + AMP + diphosphate + H(+) [RHEA:10932]
Step 3 of 3: argininosuccinate lyase (EC 4.3.2.1). Genes: argH1 (MAQ5080_00047, A0A1A8T186)
  2-(N(omega)-L-arginino)succinate = fumarate + L-arginine [RHEA:24020]

Pathway: L-arginine biosynthesis (amino-acid biosynthesis) in Marinomonas aquimarina.
